MapMan bin: Protein modification > dephosphorylation
Species: Solanum tuberosum
Database: MapMan bin assignment (Mercator4 v7, UniTato)
Identifier: 18.5
Parent bin: Protein modification
Child terms with annotated genes: Protein modification > dephosphorylation > protein serine/threonine protein phosphatase activities (150); Protein modification > dephosphorylation > protein tyrosine protein phosphatase activities (7); Protein modification > dephosphorylation > protein dual-specificity protein phosphatase activities (12)

Protein modification > dephosphorylation > protein serine/threonine protein phosphatase activities (150):
PGSC0003DMG402008641 Soltu.DM.03G029130 Soltu.DM.10G024460 Soltu.DM.07G019530 Soltu.DM.11G024770 Soltu.DM.08G001270 Soltu.DM.03G003470 Soltu.DM.03G022710 Soltu.DM.02G017950 Soltu.DM.06G019780 Soltu.DM.06G031750 Soltu.DM.01G010360 Soltu.DM.01G028660 Soltu.DM.10G029160 Soltu.DM.05G026210 Soltu.DM.04G029760 Soltu.DM.01G051340 Soltu.DM.09G022670 Soltu.DM.09G000450 Soltu.DM.10G017690 Soltu.DM.08G029000 Soltu.DM.06G019510 Soltu.DM.02G005080 Soltu.DM.10G023740 Soltu.DM.12G009710
Soltu.DM.10G022420 Soltu.DM.06G029350 Soltu.DM.02G009180 Soltu.DM.06G032580 Soltu.DM.01G006350 Soltu.DM.08G013720 Soltu.DM.03G036680 Soltu.DM.10G029150 Soltu.DM.06G027330 Soltu.DM.09G004340 Soltu.DM.02G022140 Soltu.DM.02G014290 Soltu.DM.12G024760 Soltu.DM.05G002820 Soltu.DM.08G022970 Soltu.DM.10G029170 Soltu.DM.01G025330 Soltu.DM.12G001630 Soltu.DM.10G012780 LOC102590822 Soltu.DM.01G039760 Soltu.DM.06G031470 Soltu.DM.03G016290 Soltu.DM.12G004360 Soltu.DM.05G022550
Soltu.DM.04G037820 Soltu.DM.12G003890 Soltu.DM.01G021880 Soltu.DM.08G018690 Soltu.DM.06G000330 Soltu.DM.08G002750 Soltu.DM.01G001500 Soltu.DM.06G022760 Soltu.DM.04G001870 Soltu.DM.05G006870 Soltu.DM.10G000720 Soltu.DM.06G026700 Soltu.DM.05G026490 Soltu.DM.01G042760 Soltu.DM.09G002210 Soltu.DM.07G012130 Soltu.DM.12G017110 Sotub09g007950 Soltu.DM.06G025470 Soltu.DM.01G020460 Soltu.DM.05G003570 Soltu.DM.06G009420 Soltu.DM.04G016640 Soltu.DM.01G044500 Soltu.DM.10G001160
Soltu.DM.06G032370 Soltu.DM.01G039580 Soltu.DM.03G036140 Soltu.DM.10G004340 Soltu.DM.06G013730 Soltu.DM.06G003680 Soltu.DM.12G001320 Soltu.DM.02G022470 Soltu.DM.10G013450 Soltu.DM.10G019200 Sotub05g015420 Soltu.DM.12G027830 Soltu.DM.05G022600 Soltu.DM.05G023280 Soltu.DM.07G009330 Soltu.DM.07G027110 Soltu.DM.07G024120 Soltu.DM.08G013730 Soltu.DM.05G023010 Soltu.DM.09G004320 Soltu.DM.03G022740 Soltu.DM.01G022380 Soltu.DM.09G004330 Soltu.DM.02G015080 Soltu.DM.03G023890
Soltu.DM.04G000130 Soltu.DM.01G027210 Soltu.DM.09G026660 Soltu.DM.08G005820 Soltu.DM.03G016300 Soltu.DM.02G033860 Soltu.DM.10G029180 Soltu.DM.08G012840 Soltu.DM.02G010680 Soltu.DM.04G033970 Soltu.DM.06G025160 Soltu.DM.01G039850 Soltu.DM.02G023360 Soltu.DM.10G029190 Soltu.DM.06G032960 Soltu.DM.02G027990 Soltu.DM.06G003060 Soltu.DM.05G026680 Soltu.DM.07G016320 Soltu.DM.09G005170 Soltu.DM.01G019910 Sotub07g028750 Soltu.DM.05G025530 Soltu.DM.07G002630 Soltu.DM.06G007230
Soltu.DM.06G031720 Soltu.DM.06G009410 Soltu.DM.10G020530 Soltu.DM.12G027860 Soltu.DM.07G020070 Soltu.DM.09G006870 Soltu.DM.01G046690 Soltu.DM.06G019700 Soltu.DM.06G034520 Soltu.DM.03G016280 Soltu.DM.01G013460 Soltu.DM.04G020850 Soltu.DM.03G012480 Soltu.DM.05G013120 Soltu.DM.01G051280 Soltu.DM.05G025610 Soltu.DM.07G026720 Soltu.DM.07G021880 Soltu.DM.03G010360 Soltu.DM.04G006950 Soltu.DM.07G000520 Soltu.DM.07G028220 Soltu.DM.01G019900 Soltu.DM.05G010730 Soltu.DM.06G014600

Protein modification > dephosphorylation > protein tyrosine protein phosphatase activities (7):
Soltu.DM.03G019460 Soltu.DM.06G006720 Soltu.DM.06G019980 Soltu.DM.08G022940 Soltu.DM.11G010220 Soltu.DM.11G010230 Soltu.DM.11G021460

Protein modification > dephosphorylation > protein dual-specificity protein phosphatase activities (12):
- Soltu.DM.12G023410
- Soltu.DM.05G010110
- Soltu.DM.01G024060
- Soltu.DM.12G016090
- Soltu.DM.04G021160
- Soltu.DM.11G001020
- Soltu.DM.07G016560
- Soltu.DM.07G016790
- Soltu.DM.05G025260
- Soltu.DM.05G026430
- Soltu.DM.05G022800
- Soltu.DM.03G032590
